Organism: Phaseolus vulgaris
Source: CommonbeanCyc enzyme list, placed on PMN pathways by enzyme name (computationally predicted pathway/genome database)

Reactions in order:
1. ethanol + NAD+ <=> acetaldehyde + NADH + H+ (EC 1.1.1.1)
   enzyme: alcohol dehydrogenase, encoded by Phvul.008G104700, Phvul.008G207700, Phvul.011G018000, Phvul.008G207900, Phvul.L002337, Phvul.001G064000, Phvul.009G134700, Phvul.001G067300, Phvul.004G136700, Phvul.001G167100, Phvul.008G207800, Phvul.007G154200, Phvul.006G222201, Phvul.009G149500

Genes (14): Phvul.008G104700, Phvul.008G207700, Phvul.011G018000, Phvul.008G207900, Phvul.L002337, Phvul.001G064000, Phvul.009G134700, Phvul.001G067300, Phvul.004G136700, Phvul.001G167100, Phvul.008G207800, Phvul.007G154200, Phvul.006G222201, Phvul.009G149500

The pathway described above is: acetaldehyde biosynthesis I

Identifier: PWY-6333
Synonyms: anoxic acetaldehyde biosynthesis; flooding related acetaldehyde biosynthesis
Pathway class: Acetaldehyde Biosynthesis
Linked pathways: pyruvate -> glycolysis I (from glucose 6-phosphate)
Evidence in the reference record: experimental
References: PMID 12857811

Summary (from the reference record of this pathway):
Acetaldehyde is one of the products that are released by plants into the atmosphere. This compound is reactive and of immense interest to atmospheric chemists, who are not able to account for large amounts of biogenic acetaldehyde [PMID 19538397]. This pathway describes the biosynthesis of acetaldehyde under flooding conditions. Under these conditions acetaldehyde is primarily emmited from the roots. One source of acetaldehyde is ethanol, which is produced under anoxic conditions. The ethanol is reduced to acetaldehyde by alcohol dehydrogenase enzymes. Another source for acetaldehyde is pyruvate. The roots use glycosis as the main source of ATP under flooding, resulting in pyruvate formation. The pyruvate is decarboxylated by the pyruvate decarboxylase (PDC) to form acetaldehyde. Pyruvic decarboxylase (PDC) is essential for the survival of plants under anaerobic conditions [PMID 8806407]. Sequence comparison of cis-regulating signals of acetaldehyde dehydrogenase (adh) from different species such as Nicotiana tabacum, Pisum sativum and Zea mays showed that a short stretch of the promoter region may be involved in the anaerobic regulation of plant adh genes [PMID 3309331].
